Citric Acid Cycle in Bordetella petrii DSM 12804
Subsystem of EMBL GEMs Bordetella petrii DSM 12804, a genome-scale metabolic model of Bordetella petrii DSM 12804. It holds 11 reactions and 18 genes.
The model file names no subsystems; reactions are grouped by the subsystem or pathway that their identifiers have in BiGG, VMH, KEGG or MetaCyc, so a group may be only a fragment of its pathway.

1. Oxoglutarate dehydrogenase (dihydrolipoamide S-succinyltransferase) (AKGDb), EC 2.3.1.61
   Coenzyme A + S Succinyldihydrolipoamide -> Succinyl-CoA + Dihydrolipoamide  (cytosol)
   Genes: WP_012248755.1

2. Succinyl-CoA synthetase (ADP-forming) (SUCOAS), EC 6.2.1.5
   ATP + Coenzyme A + Succinate <-> ADP + Phosphate + Succinyl-CoA  (cytosol)
   Genes: WP_012248977.1 and WP_012248978.1

3. Fumarase (FUM), EC 4.2.1.2
   Fumarate + H2O <-> L-Malate  (cytosol)
   Genes: WP_012247800.1 or WP_012247846.1

4. Malate dehydrogenase (MDH), EC 1.1.1.37
   L-Malate + Nicotinamide adenine dinucleotide <-> H+ + Nicotinamide adenine dinucleotide - reduced + Oxaloacetate  (cytosol)
   Genes: WP_012248740.1 or WP_041863952.1

5. Citrate synthase (CS), EC 2.3.3.3
   Acetyl-CoA + H2O + Oxaloacetate -> Citrate + Coenzyme A + H+  (cytosol)
   Genes: WP_012248273.1 or WP_012248747.1 or WP_012249786.1 or WP_012250674.1

6. Aconitase (ACONT), EC 4.2.1.3
   Citrate <-> Isocitrate  (cytosol)
   Genes: WP_012250252.1 or WP_012250263.1

7. Aconitase (half-reaction B, Isocitrate hydro-lyase) (ACONTb), EC 4.2.1.3
   Cis-Aconitate + H2O <-> Isocitrate  (cytosol)
   Genes: WP_012250252.1 or WP_012250263.1

8. Isocitrate dehydrogenase (NADP) (ICDHyr), EC 1.1.1.42
   Isocitrate + Nicotinamide adenine dinucleotide phosphate <-> 2-Oxoglutarate + CO2 + Nicotinamide adenine dinucleotide phosphate - reduced  (cytosol)
   Genes: WP_012248490.1

9. 2-Oxogluterate dehydrogenase (AKGDH), EC 2.3.1.61
   2-Oxoglutarate + Coenzyme A + Nicotinamide adenine dinucleotide -> CO2 + Nicotinamide adenine dinucleotide - reduced + Succinyl-CoA  (cytosol)
   Genes: (WP_012248754.1 and WP_012248755.1 and WP_012248756.1) or (WP_012248754.1 and WP_012248755.1 and WP_012249922.1)

10. Aconitase (half-reaction A, Citrate hydro-lyase) (ACONTa), EC 4.2.1.3
   Citrate <-> Cis-Aconitate + H2O  (cytosol)
   Genes: WP_012250252.1 or WP_012250263.1

11. Citrate lyase (CITL), EC 4.1.3.6
   Citrate -> Acetate + Oxaloacetate  (cytosol)
   Genes: WP_012247834.1

Genes: WP_012250252.1, WP_012250263.1, WP_012248755.1, WP_012248754.1, WP_012248756.1, WP_012249922.1, WP_012247834.1, WP_012248273.1, WP_012248747.1, WP_012249786.1, WP_012250674.1, WP_012247800.1, WP_012247846.1, WP_012248490.1, WP_012248740.1, WP_041863952.1, WP_012248977.1, WP_012248978.1